L-threonine biosynthesis in Symmachiella dynata

Class: Amino-acid biosynthesis. Proteins placed by automatic annotation (unreviewed entries).

Sub-pathway: L-threonine from L-aspartate
Step 1 of 5: aspartate kinase (EC 2.7.2.4). Genes: lysC (Mal52_28620, A0A517ZPK9)
  L-aspartate + ATP = 4-phospho-L-aspartate + ADP [RHEA:23776]
Step 2 of 5: aspartate-semialdehyde dehydrogenase (EC 1.2.1.11). Genes: asd2 (Mal52_17610, A0A517ZLC5)
  L-aspartate 4-semialdehyde + phosphate + NADP(+) = 4-phospho-L-aspartate + NADPH + H(+) [RHEA:24284]
Step 3 of 5: homoserine dehydrogenase (EC 1.1.1.3). Genes: hom (Mal52_06680, A0A517ZIA8)
  L-homoserine + NADP(+) = L-aspartate 4-semialdehyde + NADPH + H(+) [RHEA:15761]
